Organism: Brassica rapa
Source: MapMan bin assignment (PLAZA 5.0)

Genes assigned to this bin (1):
- BraA09t41263Z

MapMan bin: Cell cycle organisation > mitosis and meiosis > sister chromatid separation > spindle assembly checkpoint machinery > mitotic checkpoint kinase (BUB1)
Identifier: 13.3.4.5.1
Parent bin: Cell cycle organisation > mitosis and meiosis > sister chromatid separation > spindle assembly checkpoint machinery
